Riboflavin biosynthesis in Cocleimonas flava

Class: Cofactor biosynthesis. Proteins placed by automatic annotation (unreviewed entries).

Sub-pathway: 2-hydroxy-3-oxobutyl phosphate from D-ribulose 5-phosphate
Step 1 of 1: 3,4-dihydroxy-2-butanone-4-phosphate synthase (EC 4.1.99.12). Genes: ribB (EV695_1643, A0A4R1F1F2)
  D-ribulose 5-phosphate = (2S)-2-hydroxy-3-oxobutyl phosphate + formate + H(+) [RHEA:18457]

Sub-pathway: 5-amino-6-(D-ribitylamino)uracil from GTP
Step 2 of 4: diaminohydroxyphosphoribosylaminopyrimidine deaminase (EC 3.5.4.26); 5-amino-6-(5-phosphoribosylamino)uracil reductase (EC 1.1.1.193). Genes: EV695_1617 (A0A4V2P8U8)
  2,5-diamino-6-hydroxy-4-(5-phosphoribosylamino)-pyrimidine + H2O + H(+) = 5-amino-6-(5-phospho-D-ribosylamino)uracil + NH4(+) [RHEA:21868]
  5-amino-6-(5-phospho-D-ribitylamino)uracil + NADP(+) = 5-amino-6-(5-phospho-D-ribosylamino)uracil + NADPH + H(+) [RHEA:17845]

Sub-pathway: riboflavin from 2-hydroxy-3-oxobutyl phosphate and 5-amino-6-(D-ribitylamino)uracil
Step 1 of 2: 6,7-dimethyl-8-ribityllumazine synthase (EC 2.5.1.78). Genes: ribH (EV695_1642, A0A4R1F3V6), ribH (EV695_1098, A0A4R1F4L2)
  (2S)-2-hydroxy-3-oxobutyl phosphate + 5-amino-6-(D-ribitylamino)uracil = 6,7-dimethyl-8-(1-D-ribityl)lumazine + phosphate + 2 H2O + H(+) [RHEA:26152]
